Zymoseptoria_brevis_gca_000966595.ASM96659v1-M-810.5470989025156 (icakin/zt-temperature-prothioconazole): Reactions with no subsystem (part 2 of 2)
Organism: Zymoseptoria brevis
367 reactions and 135 genes.

- acyl-CoA + lanosterol + 2 H+ => coenzyme A(4-) + lanosterol ester in the cytosol. sterol O-acyltransferase (2.3.1.26), encoded by KJX92860.
- H2O + lanosterol ester => fatty acid + lanosterol in the cytosol. sterol estarase (3.1.1.13), encoded by KJY00424.
- 2 H+ + lanosterol + 3 NADPH(4-) + 3 dioxygen => 4,4-dimethyl-5alpha-cholesta-8,14,24-trien-3beta-ol + formate + 4 H2O + 3 NADP(3-) in the cytosol. (1.14.13.70), encoded by KJX97619.
- 4,4-dimethyl-5alpha-cholesta-8,14,24-trien-3beta-ol + H+ + NADPH(4-) => 14-demethyllanosterol + NADP(3-) in the cytosol. 4.4-dimethyl-5a-cholesta-8.24-dien-3b-ol:NADP+ D14-oxidoreductase (1.3.1.70), no gene assigned.
- ATP(4-) + formate + N(1)-(5-phospho-D-ribosyl)glycinamide(1-) => ADP(3-) + N(2)-formyl-N(1)-(5-phospho-D-ribosyl)glycinamide(2-) + H+ + phosphate in the cytosol. (2.1.2.-), no gene assigned.
- acyl-CoA + zymosterol + 2 H+ => coenzyme A(4-) + zymosterol ester in the cytosol. sterol O-acyltransferase (2.3.1.26), encoded by KJX92860.
- H2O + zymosterol ester => fatty acid + zymosterol in the cytosol. sterol estarase (3.1.1.13), encoded by KJY00424.
- (S)-3-methyl-2-oxopentanoate + L-glutamate => 2-oxoglutarate + L-isoleucine zwitterion in the cytosol. L-Isoleucine:2-oxoglutarate aminotransferase (2.6.1.42), encoded by KJX92973 or KJX93780.
- 3-methyl-2-oxobutanoate + L-glutamate => 2-oxoglutarate + L-valine zwitterion in the cytosol. L-Valine:2-oxoglutarate aminotransferase (2.6.1.6|2.6.1.42), encoded by KJX92973 or KJX93780.
- 2 geranylgeranyl diphosphate(3-) => 15-cis-phytoene + 2 diphosphate(3-) in the cytosol. geranylgeranyl-diphosphate:geranylgeranyl-diphosphate geranylgeranyltransferase (15-cis-phytoene forming) (2.5.1.32), encoded by KJY02169. KEGG R10177.
- 4-amino-4-deoxychorismate(1-) + H2O => chorismate(2-) + ammonium in the cytosol. chorismate:L-glutamine aminotransferase (second step) (2.6.1.85), encoded by KJX98968. KEGG R05552.
- CTP(4-) + sedoheptulose 7-phosphate(2-) => CDP(3-) + H+ + sedoheptulose 1,7-bisphosphate(4-) in the cytosol. ATP:Sedoheptulose 7-phosphate 1-phosphotransferase (2.7.1.11), encoded by KJX94440.
- dATP(4-) + 2 H2O => dAMP(2-) + 2 H+ + 2 diphosphate(3-) in the cytosol. (3.6.1.5), encoded by KJX97824. KEGG RXN-14195.
- CDP-diacylglycerol(2-) + phosphatidylglycerol(1-) => cardiolipin(2-) + CMP(2-) + H+ in the mitochondrion. (2.7.8.-), no gene assigned.
- cardiolipin(2-) + 2 H+ => 1.3746 cardiolipin 1 g (monounsaturated) in the mitochondrion. artificial, no gene assigned.
- episterol ester + H2O => 9xi-episterol + fatty acid in the lipid particle. sterol estarase (3.1.1.13), encoded by KJY00424. KEGG R02115.
- ergosteryl ester + H2O => ergosterol + fatty acid in the lipid particle. sterol estarase (3.1.1.13), encoded by KJY00424. KEGG R02115.
- fecosterol ester + H2O => fatty acid + fecosterol in the lipid particle. sterol estarase (3.1.1.13), encoded by KJY00424. KEGG R02115.
- H2O + lanosteryl ester => fatty acid + lanosterol in the lipid particle. sterol estarase (3.1.1.13), encoded by KJY00424. KEGG R02115.
- H2O + zymosterol ester => fatty acid + zymosterol in the lipid particle. sterol estarase (3.1.1.13), encoded by KJY00424. KEGG R02115.
- 2 H2O + 1,2-diacyl-sn-glycero-3-phosphocholine => 2 fatty acid + sn-glycero-3-phosphocholine + H+ in the cytosol. phosphatidylcholine acylhydrolase (3.1.1.4|3.1.1.5) (EC 3.1.1.32), encoded by KJX97934. KEGG R01309.
- pimeloyl-[acp] + H2O => pimelate(2-) + holo-[acp] + H+ in the cytosol. [acyl-carrier-protein] hydrolase (3.1.2.14|3.1.2.21), no gene assigned.
- pentanoyl-CoA(4-) + H2O => pentanoate + coenzyme A(4-) + H+ in the cytosol. acyl-CoA hydrolase (3.1.2.2|3.1.2.20), encoded by KJY01070. KEGG R00383.
- butyryl-CoA(4-) + H2O => butyrate + coenzyme A(4-) + H+ in the peroxisome. acyl-CoA hydrolase (3.1.2.2|3.1.2.20), encoded by KJY01070. KEGG R00383.
- H2O + hexanoyl-CoA(4-) => coenzyme A(4-) + H+ + hexanoate in the peroxisome. acyl-CoA hydrolase (3.1.2.2|3.1.2.20), encoded by KJY01070. KEGG R00383.
- H2O + alpha-D-mannose 1-phosphate(2-) => D-mannose + phosphate in the cytosol. (3.1.3.-), no gene assigned. KEGG RXN-17725.
- ITP(4-) + D-mannose => H+ + IDP(3-) + alpha-D-mannose 6-phosphate(2-) in the cytosol. ITP:D-mannose 6-phosphotransferase (2.7.1.1), encoded by KJX98596. KEGG R01327.
- H2O + 1-phosphatidyl-1D-myo-inositol 3,5-bisphosphate(5-) => phosphate + 1-phosphatidyl-1D-myo-inositol 3-phosphate(3-) in the cytosol. phosphatidylinositol 3.5-bisphosphate 5-phosphatase (3.1.3.-), no gene assigned. KEGG R12124.
- H2O + 1-phosphatidyl-1D-myo-inositol 4-phosphate(3-) => phosphate + 1-phosphatidyl-1D-myo-inositol(1-) in the cytosol. phosphatidyl-myo-inositol-4-phosphate 4-phosphohydrolase (3.1.3.-), no gene assigned. KEGG R11680.
- H+ + 1-phosphatidyl-1D-myo-inositol(1-) => 0.8214 1-phosphatidyl-1D-myo-inositol 1 gram (monounsaturated) in the cytosol. 1-phosphatidyl-1D-myo-inositol 1 gram (monounsaturated), no gene assigned.
- 1-acyl-sn-glycerol 3-phosphate + H2O => 1-acylglycerol + phosphate in the cytosol. 1-acyl-sn-glycerol 3-phosphate phosphohydrolase (3.1.3.2|3.1.3.106), encoded by KJX92358 or KJX96285 or KJX98959 or KJY01823. KEGG R11527.
- 2-monoglyceride <=> 1-acylglycerol in the cytosol. artificial, no gene assigned.
- H2O + phosphatidate => 1,2-diacyl-sn-glycerol + phosphate in the cytosol. (3.1.3.4), encoded by KJX99127.
- 1,2-diacyl-sn-glycerol + H2O => 2-monoglyceride + fatty acid in the cytosol. triacylglycerol lipase (3.1.1.3), encoded by KJX96689. KEGG R02688.
- sphingosine 1-phosphate(1-) + H2O => sphingosine(1+) + phosphate in the cytosol. (3.1.3.4|3.1.3.-), encoded by KJX99127.
- H2O + UMP(2-) => aldehydo-D-ribose 5-phosphate(2-) + uracil in the cytosol. uracil phosphoribosyltransferas (3.2.2.-), no gene assigned.
- H2O + aldehydo-D-ribose 5-phosphate(2-) => phosphate + D-ribose in the cytosol. (3.1.3.-), no gene assigned. KEGG RXN-14509.
- D-fructofuranose 1-phosphate(2-) + H2O => D-fructose + phosphate in the cytosol. (3.1.3.68), encoded by KJX94800. KEGG R08548.
- dATP(4-) + D-fructose => dADP(3-) + beta-D-fructofuranose 6-phosphate(2-) + H+ in the cytosol. dATP:D-fructose 6-phosphotransferase (2.7.1.1), encoded by KJX98596. KEGG R01140.
- beta-D-fructofuranose 6-phosphate(2-) <=> dihydroxyacetone + D-glyceraldehyde 3-phosphate(2-) in the cytosol. Fructose-6-phosphate aldolase (4.1.2.13) (EC 4.1.2.-), no gene assigned. KEGG RXN0-313.
- D-glyceraldehyde 3-phosphate(2-) + H2O => D-glyceraldehyde + phosphate in the cytosol. glyceraldehyde 3-phosphate phosphatase (3.1.3.-), no gene assigned.
- D-fructose + ITP(4-) => beta-D-fructofuranose 6-phosphate(2-) + H+ + IDP(3-) in the cytosol. ITP:D-fructose 6-phosphotransferase (2.7.1.1), encoded by KJX98596. KEGG R00876.
- H2O + adenosine 3',5'-bismonophosphate(4-) => AMP(2-) + phosphate in the cytosol. adenosine-3'.5'-bisphosphate 3'-phosphohydrolase (3.1.3.7), encoded by KJX94582. KEGG R00188.
- pseudouridine 5'-phosphate(2-) + H2O => pseudouridine + phosphate in the cytosol. pseudouridine-5'-phosphate phosphohydrolase (3.1.3.96), encoded by KJY00651. KEGG R11180.
- 3-sulfinopyruvate + H2O => H+ + pyruvate + sulfite in the cytosol. (3.13.1) (EC 3.13.1.-), no gene assigned.
- chitosan + H2O => 2-dehydro-D-gluconate + H+ in the cytosol. (3.2.1.132), encoded by KJX98395.
- ceramide C (C24) + H2O => sphingosine(1+) + lignocerate in the cytosol. N-Acylsphingosine amidohydrolase (3.5.1.23), encoded by KJX96726. KEGG R01493.
- ceramide C (C26) + H2O => sphingosine(1+) + cerotate in the cytosol. N-Acylsphingosine amidohydrolase (3.5.1.23), encoded by KJX96726. KEGG R01493.
- P(1),P(4)-bis(5'-adenosyl) tetraphosphate(4-) + H2O => AMP(2-) + ATP(4-) + 2 H+ in the cytosol. (3.6.1.17|3.6.1.40.5), encoded by KJX98795.
- L-2-aminoadipate(1-) + ATP(4-) + H+ + NADPH(4-) => L-2-aminoadipate 6-semialdehyde + AMP(2-) + NADP(3-) + diphosphate(3-) in the cytosol. (S)-2-amino-6-oxohexanoate:NADP+ oxidoreductase (ATP-forming) (1.2.1.95), encoded by KJY00871. KEGG R11679.
- 5'-deoxyadenosine + ATP(4-) + H2O + H+ => ADP(3-) + adenine + D-5-deoxyribose 1-phosphate in the cytosol. purine-nucleoside phosphorylase (2.4.2.1), encoded by KJX92487.
- D-5-deoxyribose 1-phosphate <=> D-5-deoxyribulose 1-phosphate in the cytosol. NoEC, no gene assigned.
- D-5-deoxyribulose 1-phosphate <=> glycerone phosphate + acetaldehyde + 2 H+ in the cytosol. NoEC, no gene assigned.
- GTP(4-) + H2O => GDP(3-) + H+ + phosphate in the cytosol. (3.6.1.5|3.6.5.1|3.6.5.2|3.6.5.3|3.6.5.4|3.6.5.5|3.6.5.6), encoded by KJY00017.
- H2O + 1,5-bis(diphospho)-1D-myo-inositol 2,3,4,6-tetrakisphosphate(13-) => 2 H+ + phosphate + 1-diphospho-1D-myo-inositol 2,3,4,5,6-pentakisphosphate(13-) in the cytosol. (3.6.1.52), encoded by KJX96551.
- GTP(4-) + 2 H2O => GMP(2-) + 2 H+ + 2 phosphate in the cytosol. Apyrase(3.6.1.5), encoded by KJX97824. KEGG RXN-14201.
- trans-cinnamate(1-) + H+ => vinylbenzene + CO2 in the cytosol. trans-cinnamate carboxy-lyase (4.1.1.102), encoded by KJX93674. KEGG R11070.
- 2-isopropylmaleate(2-) + H2O <=> 3-carboxy-2-hydroxy-4-methylpentanoate in the cytosol. (2R,3S)-3-isopropylmalate hydro-lyase (2-isopropylmaleate-forming) (4.2.1.33), encoded by KJX99456. KEGG R10170.
- 2,5-diamino-6-(1-D-ribitylamino)pyrimidin-4(3H)-one 5'-phosphate(2-) + H2O + H+ => 5-amino-6-(5-phosphoribitylamino)uracil(2-) + ammonium in the cytosol. (5.4.99.28), encoded by KJX95908.
- 5-amino-6-(5-phosphoribitylamino)uracil(2-) + H2O => 5-amino-6-(D-ribitylamino)uracil + phosphate in the cytosol. (3.1.3.-), no gene assigned.
- H2O + (9Z,12Z,15Z)-alpha-linolenoyl-CoA => coenzyme A(4-) + 3 H+ + (9Z,12Z,15Z)-alpha-linolenate in the cytosol. acyl-CoA hydrolase (3.1.2.2|3.1.2.20), encoded by KJY01070. KEGG R00383.
- 4.9208 Chitin monomer => chitin 1 g in the cytosol. artificial, no gene assigned.
- 0.954 dATP(4-) + 0.636 dCTP(4-) + 0.636 dGTP(4-) + 0.954 dTTP(4-) + H2O + 3.179 H+ => DNA 1 g + 3.179 diphosphate(3-) in the cytosol. artificial, no gene assigned.
- 6.1736 (1->3)-beta-D-glucan => (1->3)-beta-D-glucan 1 g in the cytosol. artificial, no gene assigned.
- 1.1252 Ala-tRNA(Ala) + 0.3941 Arg-tRNA(Arg) + 0.2494 Asn-tRNA(Asn) + 0.7296 Asp-tRNA(Asp) + 0.0162 Cys-tRNA(Cys) + 0.2585 Gln-tRNA(Gln) + 0.7402 Glu-tRNA(Glu) + 0.7122 Gly-tRNA(Gly) + 18.0785 GTP(4-) + 19.0785 H2O + 0.1626 His-tRNA(His) + 0.4726 Ile-tRNA(Ile) + 0.7269 Leu-tRNA(Leu) + 0.7019 Lys-tRNA(Lys) + 0.1243 Met-tRNA(Met) + 0.3284 Phe-tRNA(Phe) + 0.4039 Pro-tRNA(Pro) + 0.4547 Ser-tRNA(Ser) + 0.4694 Thr-tRNA(Thr) + 0.0697 Trp-tRNA(Trp) + 0.2502 Tyr-tRNA(Tyr) + 0.649 Val-tRNA(Val) => 18.0785 GDP(3-) + 26.7439 H+ + 18.0785 phosphate + protein + 1.1252 TRNA(Ala) + 0.3941 TRNA(Arg) + 0.2494 TRNA(Asn) + 0.7296 TRNA(Asp) + 0.0162 TRNA(Cys) + 0.2585 TRNA(Gln) + 0.7402 tRNA(Glu) + 0.7122 TRNA(Gly) + 0.1626 TRNA(His) + 0.4726 TRNA(Ile) + 0.7269 TRNA(Leu) + 0.7019 TRNA(Lys) + 0.1243 TRNA(Met) + 0.3284 TRNA(Phe) + 0.4039 TRNA(Pro) + 0.4547 TRNA(Ser) + 0.4694 TRNA(Thr) + 0.0697 TRNA(Trp) + 0.2502 TRNA(Tyr) + 0.649 TRNA(Val) in the cytosol. artificial, no gene assigned.
- 2.52112 ergosterol => ergosterol 1 g in the endoplasmic reticulum. artificial, no gene assigned.
- 0.96 ergosterol 1 g + 0.04 zymosterol => sterol in the endoplasmic reticulum. artificial, no gene assigned.
- 2.59985 zymosterol => zymosterol in the endoplasmic reticulum. artificial, no gene assigned.
- 2.9211 alpha,alpha-trehalose => Trehalose 1 g in the cytosol. artificial, no gene assigned.
- 2 H+ + phosphatidate => 0.6582 phosphatidate 1 g (monounsaturated) in the cytosol. Phosphatidate 1 g (monounsaturated) transport, no gene assigned.
- 1,2-diacyl-sn-glycero-3-phosphocholine => 0.7454 Phosphocholine 1 g (monounsaturated) in the cytosol. Phosphocholine 1 g (monounsaturated) transport, no gene assigned.
- phosphatidylethanolamine zwitterion => 0.7033 phosphatidylethanolamine 1 g (monounsaturated) in the cytosol. phosphatidylethanolamine zwitterion transport, no gene assigned.
- H+ + 3-sn-phosphatidyl-L-serine(1-) => 0.7463 phosphoserine 1 g (monounsaturated) in the cytosol. 3-sn-phosphatidyl-L-serine(1-) transport, no gene assigned.
- (S)-2-acetolactate + NAD(1-) => CO2 + diacetyl + NADH(2-) + H+ in the cytosol. spontaneous, no gene assigned.
- 3-carboxy-4-methyl-2-oxopentanoate + H+ => 4-methyl-2-oxopentanoate + CO2 in the cytosol. spontaneous, no gene assigned.
- methanol + dioxygen => formaldehyde + hydrogen peroxide in the cytosol. Methanol:oxygen oxidereductase (1.1.3.13), encoded by KJX92180.
- 2 hydrogen peroxide => 2 H2O + dioxygen in the endoplasmic reticulum. hydrogen-peroxide:hydrogen-peroxide oxidoreductase (1.11.1.6|1.11.1.21), encoded by KJX96953 or KJX95176.
- 4alpha-formyl-4beta-methyl-5alpha-cholesta-8,24-dien-3beta-ol + NADPH(4-) + dioxygen => 4beta-methylzymosterol-4alpha-carboxylate + H2O + NADP(3-) in the endoplasmic reticulum. C3-sterol dehydrogenase (1.1.1.170), encoded by KJX94148.
- NADP(3-) + 4alpha-carboxy-5alpha-cholesta-8,24-dien-3beta-ol => CO2 + NADPH(4-) + zymosterone + H+ in the endoplasmic reticulum. sterol-4alpha-carboxylate 3-dehydrogenase (decarboxylating) (1.1.1.170), encoded by KJX94148. KEGG R12404.
- 4alpha-formyl-5alpha-cholesta-8,24-dien-3beta-ol + NADPH(4-) + dioxygen + H+ => H2O + NADP(3-) + 4alpha-carboxy-5alpha-cholesta-8,24-dien-3beta-ol in the endoplasmic reticulum. 4alpha-methylsterol monooxygenase (1.14.18.9|1.14.13.72), encoded by KJY00865.
- (2E)-icosenoyl-CoA + H+ + NADPH(4-) => icosanoyl-CoA(4-) + NADP(3-) in the endoplasmic reticulum. (1.3.1.93), encoded by KJX94757.
- icosanoyl-CoA(4-) + malonyl-CoA(5-) + H+ => 3-oxo-docosanoyl-CoA(4-) + CO2 + coenzyme A(4-) in the endoplasmic reticulum. very-long-chain acyl-CoA:malonyl-CoA C-acyltransferase (decarboxylating) (2.3.1.199), encoded by KJX92088. KEGG R10825.
- (2E)-docosenoyl-CoA + H+ + NADPH(4-) => behenoyl-CoA(4-) + NADP(3-) in the endoplasmic reticulum. (1.3.1.93), encoded by KJX94757.
- behenoyl-CoA(4-) + malonyl-CoA(5-) + H+ => 3-oxo-tetracosanoyl-CoA + CO2 + coenzyme A(4-) in the endoplasmic reticulum. very-long-chain acyl-CoA:malonyl-CoA C-acyltransferase (decarboxylating) (2.3.1.199), encoded by KJX92088. KEGG R10825.
- H+ + (2E)-hexacosenoyl-CoA + NADPH(4-) => hexacosanoyl-CoA + NADP(3-) in the endoplasmic reticulum. (1.3.1.93), encoded by KJX94757.
- H+ + NADPH(4-) + (2E)-tetracosenoyl-CoA => NADP(3-) + tetracosanoyl-CoA in the endoplasmic reticulum. (1.3.1.93), encoded by KJX94757.
- malonyl-CoA(5-) + tetracosanoyl-CoA + H+ => 3-oxo-hexacosanoyl-CoA(4-) + CO2 + coenzyme A(4-) in the endoplasmic reticulum. very-long-chain acyl-CoA:malonyl-CoA C-acyltransferase (decarboxylating) (2.3.1.199), encoded by KJX92088. KEGG R10825.
- H+ + NADPH(4-) + dioxygen => hydrogen peroxide + NADP(3-) in the endoplasmic reticulum. NADPH:oxygen oxidoreductase (1.6.3.1), encoded by KJX92135.
- methanol + hydrogen peroxide => formaldehyde + 2 H2O in the peroxisome. methanol:hydrogen-peroxide oxidoreductase (1.11.1.6|1.11.1.7|1.11.1.21), encoded by KJX96953 or KJX95176.
- 4-ammoniobutanal + H2O + NAD(1-) => 4-aminobutanoate + 3 H+ + NADH(2-) in the cytosol. 4-Aminobutyraldehyde:NAD+ oxidoreductase(1.2.1.3|1.2.1.19|1.2.1.-), encoded by KJY01957 or KJX97185 or KJX94385 or KJX95724.
- ergosta-5,7,22,24(28)-tetraen-3beta-ol + H+ + NADPH(4-) => ergosterol + NADP(3-) in the cytosol. ergosterol:NADP+ Delta24(24(1))-oxidoreductase (1.3.1.71), encoded by KJX98496.
- (6S)-5,6,7,8-tetrahydrofolate + glycine zwitterion + NAD(1-) <=> (6R)-5,10-methylenetetrahydrofolate(2-) + CO2 + NADH(2-) + ammonium in the endoplasmic reticulum. glycine cleavage system (1.4.4.2|1.8.1.4|2.1.2.10), encoded by KJX99274.
- (R)-dihydrolipoamide + NAD(1-) <=> H+ + (R)-lipoamide + NADH(2-) in the endoplasmic reticulum. Dihydrolipoamide:NAD+ oxidoreductase (1.8.1.4), encoded by KJX93412.
- (R)-lipoamide + glycine zwitterion => S-aminomethyldihydrolipoamide + CO2 in the endoplasmic reticulum. glycine:lipoylprotein oxidoreductase (decarboxylating and acceptor-aminomethylating) (1.4.4.2), encoded by KJX99274.
- S-aminomethyldihydrolipoamide + (6S)-5,6,7,8-tetrahydrofolate + H+ => (R)-dihydrolipoamide + (6R)-5,10-methylenetetrahydrofolate(2-) + ammonium in the endoplasmic reticulum. S-aminomethyldihydrolipoylprotein:(6S)-tetrahydrofolate aminomethyltransferase (ammonia-forming) (2.1.2.10), encoded by KJX94138.
- ferricytochrome c + 2 NADPH(4-) => ferrocytochrome c + H+ + 2 NADP(3-) in the cytosol. NADPH:ferricytochrome oxidoreductase (1.6.2.4), encoded by KJX95038.
- ferroheme b <=> ferrocytochrome c in the cytosol. Cytochrome c apocytochrome-c-lyase (4.4.1.17), encoded by KJX93614.
- ferroheme b + 2-trans,6-trans-farnesyl diphosphate(3-) + H2O + 2 H+ => heme O + diphosphate(3-) in the cytosol. (2.5.1.-), no gene assigned.
- 2 2-trans,6-trans-farnesyl diphosphate(3-) + H+ + NADPH(4-) => NADP(3-) + 2 diphosphate(3-) + squalene in the cytosol. squalene synthase (2.5.1.21), encoded by KJX97799.
- squalene + H+ + NADPH(4-) + dioxygen => (S)-2,3-epoxysqualene + H2O + NADP(3-) in the cytosol. squalene.NADPH-hemoprotein:oxygen oxidoreductase (2.3-epoxidizing) (1.14.14.17), encoded by KJY00677.
- (S)-2,3-epoxysqualene => lanosterol in the cytosol. (S)-2.3-Epoxysqualene mutase (cyclizing. lanosterol-forming) (5.4.99.7), encoded by KJX98068.
- 2-trans,6-trans-farnesyl diphosphate(3-) + 3 isopentenyl diphosphate => all-trans-hexaprenyl diphosphate + 3 diphosphate(3-) in the mitochondrion. (2E.6E)-farnesyl-diphosphate:isopentenyl-diphosphate farnesyltranstransferase (adding 3 isopentenyl units) (2.5.1.83), encoded by KJX98617.
- 2-oxoadipate(2-) + 3-hydroxy-L-kynurenine <=> 4-(2-amino-3-hydroxyphenyl)-2,4-dioxobutanoate + L-2-aminoadipate(1-) in the mitochondrion. 3-Hydroxy-L-kynurenine:2-oxoglutarate aminotransferase (2.6.1.7) (?), encoded by KJY00438.
- 2-oxoglutarate + 3-hydroxy-L-kynurenine <=> 4-(2-amino-3-hydroxyphenyl)-2,4-dioxobutanoate + L-glutamate in the mitochondrion. 3-Hydroxy-L-kynurenine:2-oxoglutarate aminotransferase (2.6.1.7), encoded by KJY00438.
- L-glutamate + keto-phenylpyruvate <=> 2-oxoglutarate + L-phenylalanine zwitterion in the mitochondrion. L-Phenylalanine:2-oxoglutarate aminotransferase (2.6.1.1|2.6.1.5|2.6.1.9|2.6.1.57), encoded by KJY01211 or KJY00823.
- 2-oxoglutarate + (S)-malate <=> (R)-2-hydroxyglutarate + oxaloacetate(2-) in the mitochondrion. For malate/oxaloacetate (1.1.99.40), encoded by KJX97596 or KJX99550.
- 2-oxoglutarate + (R)-lactate <=> (R)-2-hydroxyglutarate + pyruvate in the mitochondrion. (R)-2-hydroxyglutarate:pyruvate oxidoreductase [(R)-lactate-forming] (1.1.99.40), encoded by KJX97596 or KJX99550. KEGG R11593.
- 2-oxoglutarate + H+ + NADPH(4-) + ammonium => L-glutamate + H2O + NADP(3-) in the mitochondrion. L-glutamate:NADP+ oxidoreductase (deaminating) (1.4.1.3|1.4.1.4|1.4.1.13), encoded by KJX92979.
- 3-(4-hydroxyphenyl)pyruvate + L-glutamate <=> 2-oxoglutarate + L-tyrosine zwitterion in the mitochondrion. L-tyrosine:2-oxoglutarate aminotransferase (2.6.1.1|2.6.1.5|2.6.1.9|2.6.1.57), encoded by KJY01211 or KJY00823.
- ATP(4-) + L-glutamate + ammonium => ADP(3-) + L-glutamine zwitterion + H+ + phosphate in the mitochondrion. L-Glutamate:ammonia ligase (ADP-forming) (6.3.1.2), encoded by KJX97244.
- ADP(3-) + 3 H+ + phosphate => ATP(4-) + H2O + 2 H+ in the mitochondrion. (7.2.2.19|7.1.2.2|7.1.2.1) (EC 3.6.3.14), encoded by KJY02291.
- 3-hydroxypropionate + ATP(4-) + coenzyme A(4-) => 3-hydroxypropanoyl-CoA(4-) + ADP(3-) + phosphate in the mitochondrion. 3-hydroxypropionyl-CoA synthetase (6.2.1.-), no gene assigned. KEGG R03157.
- ATP(4-) + coenzyme A(4-) + pentadecanoate => AMP(2-) + diphosphate(3-) + pentadecanoyl-CoA in the mitochondrion. long-chain-fatty-acid:CoA ligase (AMP-forming) (6.2.1.3), encoded by KJX94010 or KJY01041. KEGG R00390.
- AMP(2-) + UTP(4-) => ADP(3-) + UDP(3-) in the mitochondrion. Uridine triphosphate:AMP phosphotransferase  (2.7.4.10), encoded by KJX95858.
- pentadecanoyl-CoA + H2O => pentadecanoate + coenzyme A(4-) + H+ in the mitochondrion. acyl-CoA hydrolase (3.1.2.2|3.1.2.20), encoded by KJY01070. KEGG R00383.
- coenzyme A(4-) + H2O => 2 H+ + D-pantetheine 4'-phosphate(2-) + adenosine 3',5'-bismonophosphate(4-) in the mitochondrion. CoA nucleotidohydrolase (3.6.1.-), no gene assigned. KEGG R10747|RXN-10811.
- ATP(4-) + coenzyme A(4-) + H+ + stearate => AMP(2-) + diphosphate(3-) + stearoyl-CoA(4-) in the mitochondrion. long-chain-fatty-acid---CoA ligase (6.2.1.3), encoded by KJX94010 or KJY01041. KEGG R00390.
- FAD(3-) + stearoyl-CoA(4-) + H+ => FADH2(2-) + (2E)-octadecenoyl-CoA in the mitochondrion. long-chain acyl-CoA dehydrogenase (1.3.8.8|1.3.8.7|1.3.8.9), encoded by KJX99634. KEGG R00392.
- FADH2(2-) + ubiquinone-6 <=> FAD(3-) + H+ + ubiquinol-6 in the mitochondrion. Electron-transferring-flavoprotein:ubiquinone oxidoreductase (1.5.5.1), encoded by KJX92499. KEGG R04433.
- (4Z)-decenoyl-CoA + FAD(3-) => (2E,4Z)-decadienoyl-CoA + FADH2(2-) + H+ in the mitochondrion. medium-chain acyl-CoA dehydrogenase (1.3.8.7|1.3.8.8), encoded by KJX99634. KEGG R00392.
- (2E,4Z)-decadienoyl-CoA + NADPH(4-) + H+ => (3E)-decenoyl-CoA + NADP(3-) in the mitochondrion. 2.4-dienoyl-CoA reductase (NADPH) (1.3.1.34), encoded by KJX92641. KEGG R04319.
- (5Z)-dodecenoyl-CoA + FAD(3-) => (2E,5Z)-dodecadienoyl-CoA + FADH2(2-) + H+ in the mitochondrion. medium-chain acyl-CoA dehydrogenase (1.3.8.8|1.3.8.7), encoded by KJX99634. KEGG R00392.
- (5Z)-octenoyl-CoA + FAD(3-) + H+ => (2E,5Z)-octadienoyl-CoA + FADH2(2-) in the mitochondrion. medium-chain acyl-CoA dehydrogenase (1.3.8.8|1.3.8.7), encoded by KJX99634. KEGG R00392.
- FAD(3-) + hexanoyl-CoA(4-) + H+ => FADH2(2-) + (2E)-hexenoyl-CoA in the mitochondrion. medium-chain acyl-CoA dehydrogenase (1.3.8.8|1.3.8.7), encoded by KJX99634. KEGG R00392.
- octanoyl-CoA(4-) + FAD(3-) + H+ => (2E)-octenoyl-CoA + FADH2(2-) in the mitochondrion. medium-chain acyl-CoA dehydrogenase (1.3.8.8|1.3.8.7), encoded by KJX99634. KEGG R00392.
- FAD(3-) + myristoyl-CoA(4-) + H+ => FADH2(2-) + (2E)-tetradecenoyl-CoA in the mitochondrion. long-chain acyl-CoA dehydrogenase (1.3.8.8|1.3.8.7), encoded by KJX99634. KEGG R00392.
- (9Z)-palmitoleoyl-CoA + FAD(3-) => (2E,9Z)-hexadecadienoyl-CoA + FADH2(2-) + H+ in the mitochondrion. long-chain acyl-CoA dehydrogenase (1.3.8.8|1.3.8.7|1.3.8.9), encoded by KJX99634. KEGG R00392.
- (7Z)-tetradecenoyl-CoA + FAD(3-) => (2E,7Z)-tetradecadienoyl-CoA + FADH2(2-) + H+ in the mitochondrion. long-chain acyl-CoA dehydrogenase (1.3.8.8|1.3.8.7|1.3.8.9), encoded by KJX99634. KEGG R00392.
- FAD(3-) + (9Z)-oleoyl-CoA => (2E,9Z)-octadecadienoyl-CoA + FADH2(2-) + H+ in the mitochondrion. long-chain acyl-CoA dehydrogenase (1.3.8.8|1.3.8.7|1.3.8.9), encoded by KJX99634. KEGG R00392.
- (7Z)-hexadecenoyl-CoA + FAD(3-) => (2E,7Z)-hexadecadienoyl-CoA + FADH2(2-) + H+ in the mitochondrion. long-chain acyl-CoA dehydrogenase (1.3.8.8|1.3.8.7|1.3.8.9), encoded by KJX99634. KEGG R00392.
- (5Z)-tetradecenoyl-CoA + FAD(3-) => (2E,5Z)-tetradecadienoyl-CoA + FADH2(2-) + H+ in the mitochondrion. long-chain acyl-CoA dehydrogenase (1.3.8.8|1.3.8.7|1.3.8.9), encoded by KJX99634. KEGG R00392.
- FAD(3-) + (9Z,12Z,15Z)-alpha-linolenoyl-CoA + H+ => (2E,9Z,12Z,15Z)-alpha-linolenoyl-CoA + FADH2(2-) in the mitochondrion. very-long-chain acyl-CoA dehydrogenase (1.3.8.8|1.3.8.7|1.3.8.9), encoded by KJX99634.
- (7Z,10Z,13Z)-hexadecatrienoyl-CoA + FAD(3-) => (2E,7Z,10Z,13Z)-hexadecatetraenoyl-CoA + FADH2(2-) + H+ in the mitochondrion. long-chain acyl-CoA dehydrogenase (1.3.8.8|1.3.8.7|1.3.8.9), encoded by KJX99634. KEGG R00392.
- (5Z,8Z,11Z)-tetradecatrienoyl-CoA + FAD(3-) => (2E,5Z,8Z,11Z)-tetradecatetraenoyl-CoA + FADH2(2-) + H+ in the mitochondrion. long-chain acyl-CoA dehydrogenase (1.3.8.8|1.3.8.7|1.3.8.9), encoded by KJX99634. KEGG R00392.
- (4Z,7Z)-decadienoyl-CoA + FAD(3-) => (2E,4Z,7Z)-decatrienoyl-CoA + FADH2(2-) + H+ in the mitochondrion. medium-chain acyl-CoA dehydrogenase (1.3.8.8|1.3.8.7|1.3.8.9), encoded by KJX99634. KEGG R00392.
- (2E,4Z,7Z)-decatrienoyl-CoA + NADPH(4-) + H+ => (3E,7Z)-decadienoyl-CoA + NADP(3-) in the mitochondrion. 2.4-dienoyl-CoA reductase (NADPH) (1.3.1.34), encoded by KJX92641. KEGG R04319.
- FAD(3-) + (9Z,12Z)-linoleoyl-CoA => (2E,9Z,12Z)-linoleoyl-CoA + FADH2(2-) + H+ in the mitochondrion. very-long-chain acyl-CoA dehydrogenase (1.3.8.8|1.3.8.7|1.3.8.9), encoded by KJX99634.
- (7Z,10Z)-hexadecadienoyl-CoA + FAD(3-) => (2E,7Z,10Z)-hexadecatrienoyl-CoA + FADH2(2-) + H+ in the mitochondrion. long-chain acyl-CoA dehydrogenase (1.3.8.8|1.3.8.7|1.3.8.9), encoded by KJX99634. KEGG R00392.
- (5Z,8Z)-tetradecadienoyl-CoA + FAD(3-) => (2E,5Z,8Z)-tetradecatrienoyl-CoA + FADH2(2-) + H+ in the mitochondrion. long-chain acyl-CoA dehydrogenase (1.3.8.8|1.3.8.7|1.3.8.9), encoded by KJX99634. KEGG R00392.
- 2 ferrocytochrome b5 + dioxygen + stearoyl-CoA(4-) + 2 H+ => 2 H2O + 2 ferricytochrome b5 + (9Z)-oleoyl-CoA in the mitochondrion. acyl-CoA desaturase (1.14.19.1), encoded by KJX98844.
- 2 ferrocytochrome b5 + dioxygen + (9Z)-oleoyl-CoA + 2 H+ => 2 ferricytochrome b5 + (9Z,12Z)-linoleoyl-CoA + 2 H2O in the mitochondrion. acyl-CoA desaturase (1.14.19.1), encoded by KJX98844.
- 2 ferrocytochrome b5 + 2 H+ + (9Z,12Z)-linoleoyl-CoA + dioxygen => 2 ferricytochrome b5 + 2 H2O + (9Z,12Z,15Z)-alpha-linolenoyl-CoA in the mitochondrion. acyl-CoA desaturase (1.14.19.1), encoded by KJX98844.
- 2 ferricytochrome b5 + NADH(2-) <=> 2 ferrocytochrome b5 + H+ + NAD(1-) in the mitochondrion. NADH:ferricytochrome-b5 oxidoreductase (1.6.2.2), encoded by KJX94587.
- 2 ferrocytochrome b5 + dioxygen + palmitoyl-CoA(4-) + 2 H+ => 2 H2O + (9Z)-palmitoleoyl-CoA + 2 ferricytochrome b5 in the mitochondrion. acyl-CoA desaturase (1.14.19.1), encoded by KJX98844.
- (R)-dihydrolipoamide + NAD(1-) <=> H+ + (R)-lipoamide + NADH(2-) in the mitochondrion. Dihydrolipoamide:NAD+ oxidoreductase (1.8.1.4), encoded by KJX93412. KEGG R01698.
- 2-hexaprenyl-6-methoxy-3-methyl-1,4-benzoquinone + H+ + NADH(2-) + dioxygen => 2-hexaprenyl-5-hydroxy-6-methoxy-3-methyl-1,4-benzoquinone + H2O + NAD(1-) in the mitochondrion. (1.14.13.-), no gene assigned.
- (4-hydroxyphenyl)acetaldehyde + H2O + NAD(1-) => (4-hydroxyphenyl)acetate + 2 H+ + NADH(2-) in the mitochondrion. 4-Hydroxyphenylacetaldehyde:NAD+ oxidoreductase (1.2.1.5|1.2.1.29|1.2.1.53), encoded by KJY01957 or KJX97185 or KJX94385 or KJX95724.
- (4-hydroxyphenyl)acetate + 2 H+ + NADPH(4-) => (4-hydroxyphenyl)acetaldehyde + H2O + NADP(3-) in the mitochondrion. 4-Hydroxyphenylacetaldehyde:NADP+ oxidoreductase (1.2.1.5), encoded by KJY01957 or KJX97185 or KJX94385 or KJX95724.
- H+ + NADH(2-) + ubiquinone-6 => NAD(1-) + ubiquinol-6 in the mitochondrion. NADH:ubiquinone oxidoreductase (1.6.5.2|1.6.5.9|1.6.5.11 ), encoded by KJX98739. KEGG R07358.
- H2O + NAD(1-) + phenylacetaldehyde => 2 H+ + NADH(2-) + phenylacetate in the mitochondrion. Phenylacetaldehyde:NAD+ oxidoreductase (1.2.1.5|1.2.1.39), encoded by KJY01957 or KJX97185 or KJX94385 or KJX95724.
- glycine zwitterion + NAD(1-) + (6S)-5,6,7,8-tetrahydrofolate <=> CO2 + (6R)-5,10-methylenetetrahydrofolate(2-) + NADH(2-) + ammonium in the mitochondrion. glycine cleavage system (1.4.4.2|1.8.1.4|2.1.2.10), encoded by KJX99274.
- (6R)-5,10-methylenetetrahydrofolate(2-) + NAD(1-) <=> (6R)-5,10-methenyltetrahydrofolate + NADH(2-) in the mitochondrion. 5.10-methylenetetrahydrofolate:NAD+ oxidoreductase (1.5.1.15), encoded by KJX99172.
- N(1)-(5-phospho-D-ribosyl)glycinamide(1-) + H2O + (6R)-5,10-methenyltetrahydrofolate <=> N(2)-formyl-N(1)-(5-phospho-D-ribosyl)glycinamide(2-) + 2 H+ + (6S)-5,6,7,8-tetrahydrofolate in the mitochondrion. (2.1.2.2), encoded by KJX98003.
- NAD(1-) + (6S)-5,6,7,8-tetrahydrofolate <=> dihydrofolate(2-) + H+ + NADH(2-) in the mitochondrion. 5.6.7.8-tetrahydrofolate:NAD+ oxidoreductase (1.5.1.3), encoded by KJX96799.
- ATP(4-) + NADH(2-) => ADP(3-) + H+ + NADPH(4-) in the mitochondrion. ATP:NADH 2'-phosphotransferase (2.7.1.86), encoded by KJX92111.
- (S)-2-acetyl-2-hydroxybutanoate + H+ + NADPH(4-) => (2R,3R)-2,3-dihydroxy-3-methylpentanoate + NADP(3-) in the mitochondrion. (1.1.1.86), encoded by KJX94381.
- 3-hexaprenyl-4-aminobenzoate + H+ + NADPH(4-) + dioxygen => 3-hexaprenyl-4,5-dihydroxybenzoate + H2O + NADP(3-) in the mitochondrion. (1.14.13.-), no gene assigned.
- NADPH(4-) + (2E)-hexenoyl-[acp] => H+ + hexanoyl-[acp] + NADP(3-) in the mitochondrion. enoyl-[acyl-carrier-protein] reductase (NADPH) (1.3.1.10|1.3.1.39|1.3.1.104), no gene assigned. KEGG R01404.
- 2 H+ + NADPH(4-) + phenylacetate => H2O + NADP(3-) + phenylacetaldehyde in the mitochondrion. Aldehyde:NADP+ oxidoreductase (1.2.1.5), encoded by KJY01957 or KJX97185 or KJX94385 or KJX95724.
- H2O + NADPH(4-) => NADH(2-) + phosphate in the mitochondrion. (3.1.3.-), no gene assigned.
- 5 H+ + NADH(2-) + ubiquinone-6 => 4 H+ + NAD(1-) + ubiquinol-6 in the mitochondrion. Complex I (7.1.1.2), no gene assigned. KEGG R11945.
- ATP(4-) + formate + (6S)-5,6,7,8-tetrahydrofolate => 10-formyltetrahydrofolate(2-) + ADP(3-) + phosphate in the mitochondrion. Formate:tetrahydrofolate ligase (ADP-forming) (6.3.4.3), encoded by KJX95773.
- 10-formyltetrahydrofolate(2-) + N(1)-(5-phospho-D-ribosyl)glycinamide(1-) => N(2)-formyl-N(1)-(5-phospho-D-ribosyl)glycinamide(2-) + H+ + (6S)-5,6,7,8-tetrahydrofolate in the mitochondrion. 10-formyltetrahydrofolate:5'-phosphoribosylglycinamide formyltransferase (2.1.2.2), encoded by KJX98003.
- 10-formyltetrahydrofolate(2-) + H2O => formate + H+ + (6S)-5,6,7,8-tetrahydrofolate in the mitochondrion. 10-Formyltetrahydrofolate amidohydrolase (3.5.1.10), encoded by KJX93716.
- acetate + ATP(4-) + coenzyme A(4-) => acetyl-CoA(4-) + AMP(2-) + diphosphate(3-) in the mitochondrion. Acetate:CoA ligase (AMP-forming) (6.2.1.1), encoded by KJX94893.
- L-glutamine zwitterion + H2O => L-glutamate + ammonium in the mitochondrion. (1.4.1.13|1.4.7.1|3.5.1.2|3.5.1.38|4.3.3.6|6.3.4.2|6.3.5.2|6.3.5.4|6.3.5.5), encoded by KJX98554.
- hydrogen sulfide + 2 S-adenosyl-L-methionine zwitterion + dethiobiotin(1-) => biotinate + 2 5'-deoxyadenosine + 2 L-methionine zwitterion + 2 H+ in the cytosol. dethiobiotin:sulfur sulfurtransferase (2.8.1.6), encoded by KJY01129.
- cholesterol ester + H2O => fatty acid + cholesterol in the cytosol. cholesterol ester acylhydrolase (3.1.1.13), encoded by KJY00424.
- dUTP(4-) + H2O => dUMP(2-) + H+ + diphosphate(3-) in the peroxisome. dUTP nucleotidohydrolase (3.6.1.9|3.6.1.19|3.6.1.23), encoded by KJX92076.
- isocitric acid => glyoxylate + succinate(2-) in the mitochondrion. isocitrate glyoxylate-lyase (succinate-forming) (4.1.3.1), encoded by KJX96722 or KJY01162.
- (S)-3-hydroxy-3-methylglutaryl-CoA => acetoacetate + acetyl-CoA(4-) in the cytosol. (S)-3-hydroxy-3-methylglutaryl-CoA acetoacetate-lyase (acetyl-CoA-forming) (4.1.3.4), encoded by KJX96397 or KJY00523.
- acetyl-CoA(4-) + L-lysinium => N(6)-acetyl-L-lysine + coenzyme A(4-) + H+ in the cytosol. (2.3.1.-), no gene assigned.
- N(6)-acetyl-L-lysine + H2O <=> acetate + L-lysinium in the cytosol. lysyl oxidase (3.5.1.98), encoded by KJX97491.
- H2O + acetyl-CoA(4-) => acetate + coenzyme A(4-) + H+ in the cytosol. acetyl-CoA hydrolase (3.1.2.1), encoded by KJY01578.
- (2R)-homocitrate(3-) => but-1-ene-1,2,4-tricarboxylate + H2O in the cytosol. (R)-2-hydroxybutane-1,2,4-tricarboxylate hydro-lyase (4.2.1.114|4.2.1.-), no gene assigned.
- but-1-ene-1,2,4-tricarboxylate + H2O => (-)-homoisocitrate(3-) in the cytosol. Homoisocitrate hydro-lyase (4.2.1.36|4.2.1.114), encoded by KJX99087.
- L-serine zwitterion => ammonium + pyruvate in the cytosol. L-serine ammonia-lyase (4.3.1.17|4.3.1.19), encoded by KJY02054 or KJX94765.
- L-threonine zwitterion => 2-oxobutanoate + ammonium in the cytosol. L-threonine ammonia-lyase (4.3.1.17|4.3.1.19), encoded by KJY02054 or KJX94765.
- glycerone phosphate <=> D-glyceraldehyde 3-phosphate(2-) in the peroxisome. D-glyceraldehyde-3-phosphate aldose-ketose-isomerase (5.3.1.1), encoded by KJX96014.
- D-glyceraldehyde 3-phosphate(2-) + H2O => D-glyceraldehyde + phosphate in the peroxisome. glyceraldehyde 3-phosphate phosphatase (3.1.3.-), no gene assigned.
- fecosterol => 9xi-episterol in the endoplasmic reticulum. (5.3.3.5), encoded by KJX98457.
- 4 ferrocytochrome c + 8 H+ + dioxygen => 4 ferricytochrome c + 2 H2O + 4 H+ in the mitochondrion. Complex IV - Ferrocytochrome-c:oxygen oxidoreductase (1.7.2.1|1.9.3.1) (EC 7.1.1.9), no gene assigned. KEGG R00081.
- 2 ferricytochrome c + 4 H+ + ubiquinol-6 => 2 ferrocytochrome c + 4 H+ + ubiquinone-6 in the mitochondrion. Complex III (7.1.1.8) (EC 1.10.2.2), encoded by KJX99237.
- 1-O-acyl-sn-glycero-3-phosphocholine(1+) + acyl-CoA => coenzyme A(4-) + H+ + 1,2-diacyl-sn-glycero-3-phosphocholine in the mitochondrion. Acyl-CoA:1-acyl-sn-glycero-3-phosphocholine O-acyltransferase (2.3.1.23), encoded by KJX99558.
- H2O + 1,2-diacyl-sn-glycero-3-phosphocholine => 1-O-acyl-sn-glycero-3-phosphocholine(1+) + fatty acid in the mitochondrion. phosphatidylcholine 2-acylhydrolase (3.1.1.4), encoded by KJX98836.